Peroxisomal protein import

Organism: Xenopus tropicalis
Source: Reactome R-XTR-9033241

Inferred computationally, by protein orthology, from the curated human pathway; names of forms and residue numbers follow that pathway's proteins.

Evidence (PubMed): 8858165, 26851075, 26220973, 26611709, 27941306, 1680677, 12885776, 20154681, 17028012, 16007078, 26450166, 7719337, 26138649, 21464226, 9668159, 22371489, 27284042, 21976670, 24865970, 21980954, 24508507, 23798008, 10767286, 3693402, 9653144, 26408939, 9090381, 26497277, 22617146, 2654139, 29321502, 22747494, 7579687, 17726030, 11397814, 25177298, 26367801, 28787099, 27977397, 25854684

Part of: Protein localization
Sub-pathways:
- TYSND1 cleaves peroxisomal proteins

Steps in order:

1. PEX5S,L:Cargo binds PEX13:PEX14:PEX2:PEX10:PEX12 (Docking and Translocation Module)
PEX13:PEX14:PEX2:PEX10:PEX12 [peroxisomal membrane] + PEX5S,L:Cargo protein [cytosol] -> PEX5S,L:Cargo:PEX13:PEX14:PEX2:PEX10:PEX12 [peroxisomal membrane]
Where:
  PEX13:PEX14:PEX2:PEX10:PEX12 = complex of PEX2:PEX10:PEX12, PEX13:PEX14
  PEX2:PEX10:PEX12 = complex of PEX10, PEX2, PEX12
  PEX13:PEX14 = complex of Ghost homologue of PEX14, PEX13
  PEX5S,L:Cargo protein = complex of pex5, Cargo proteins containing PTS1
  Cargo proteins containing PTS1 = any of ACOX1, ACOX2, ACOX3(2-700), EHHADH, ECI2(39-394), ECH1(1-328), HACL1, AMACR, CRAT (crata), CROT, ACOT8, ACOT2(1-483), CAT (cat.2), DAO, HAO1, HAO2, slc27a3(1-620), GNPAT, IDH1, AGXT, PIPOX, EPHX2, MLYCD(40-493), HMGCL(1-325), NUDT7, IDE, LONP2, NUDT19(1-375), BAAT, MPV17, TYSND1
  PEX5S,L:Cargo:PEX13:PEX14:PEX2:PEX10:PEX12 = complex of PEX13:PEX14:PEX2:PEX10:PEX12, PEX5S,L:Cargo protein
Evidence (PubMed): 28765278, 8858165, 10022913, 9653144, 23963456, 24235149, 19197237, 21976670, 19584060
Next: step 2

2. Cargo of PEX5S,L translocates from the cytosol to the peroxisomal matrix
PEX5S,L:Cargo:PEX13:PEX14:PEX2:PEX10:PEX12 [peroxisomal membrane] -> PEX5S,L:PEX13:PEX14:PEX2:PEX10:PEX12 [peroxisomal membrane] + Cargo proteins containing PTS1 [peroxisomal matrix]
Where:
  PEX5S,L:PEX13:PEX14:PEX2:PEX10:PEX12 = complex of PEX2:PEX10:PEX12, pex5, PEX13:PEX14
Evidence (PubMed): 28765278, 7719337, 26220973, 23963456, 12885776, 7790377, 18712838, 19632994, 28787099
Next: step 3
Leads on, in another pathway, to: TYSND1 cleaves TYSND1 (in TYSND1 cleaves peroxisomal proteins)

3. PEX2:PEX10:PEX12 binds PEX5S,L (in PEX5S:PEX13:PEX14) and Ub:UBE2D1,2,3
PEX5S,L:PEX13:PEX14:PEX2:PEX10:PEX12 [peroxisomal membrane] + Ub:UBE2D1,2,3 [cytosol] -> PEX2:PEX10:PEX12:PEX5S,L:Ub:UBE2D1,2,3:PEX13:PEX14 [peroxisomal membrane]
Where:
  Ub:UBE2D1,2,3 = complex of ubiquitin, Ghost homologue of Ub-C85-UBE2D1,2,3
  ubiquitin = any of rps27a(1-76), ubc, uba52
  PEX2:PEX10:PEX12:PEX5S,L:Ub:UBE2D1,2,3:PEX13:PEX14 = complex of PEX5S,L:PEX13:PEX14:PEX2:PEX10:PEX12, Ub:UBE2D1,2,3
Evidence (PubMed): 19208625, 21554508, 17726030, 10562279, 18359941

4. USP9X binds Ub:PEX5L
Ub:PEX5L + USP9X -> USP9X:Ub:PEX5L
Location: cytosol
Where:
  Ub:PEX5L = complex of Ub-C11-PEX5L, ubiquitin
  Ub-C11-PEX5L: with S-(glycyl)-L-cysteine (Cys-Gly) at 11
  USP9X:Ub:PEX5L = complex of Ub:PEX5L, USP9X
Evidence (PubMed): 22371489
Next: step 5

5. USP9X hydrolyzes Ub:PEX5L yielding PEX5L and Ubiquitin
USP9X:Ub:PEX5L + H2O -> pex5 + USP9X + ubiquitin
Location: cytosol
Catalysed by: USP9X:Ub:PEX5L, cysteine-type deubiquitinase activity (active unit: USP9X) (EC 3.4.19.12)
Evidence (PubMed): 19208625, 22371489

Members (sub-pathways included) (40): acot2, acot8, acox1, acox2, acox3, agxt, amacr, baat, cat.2, crata, crot, dao, ech1, eci2, ehhadh, ephx2, gnpat, hacl1, hao1, hao2, hmgcl, ide, idh1, lonp2, mlycd, mpv17, nudt19, nudt7, pex10, pex12, pex13, pex2, pex5, pipox, rps27a, slc27a3, tysnd1, uba52, ubc, usp9x